Plant polysaccharide degradation in Lactobacillus frumenti DSM 13145
Subsystem of AGORA2 Lactobacillus frumenti DSM 13145, a genome-scale metabolic model of Lactobacillus frumenti DSM 13145, version 2.01. It holds 4 reactions and 1 gene.
Reactions are grouped by the subsystem they have in other AGORA2 strains.

1. a-galactosidase (melibiose) (GALS3), EC 3.2.1.22
   H2O + Melibiose -> D-Galactose + D-glucose  (cytoplasm)
   Genes: FD27_RS00155

2. a-galactosidase (stachyose) (STYSGH), EC 3.2.1.22
   H2O + Stachyose <-> D-Galactose + Raffinose  (cytoplasm)
   Genes: FD27_RS00155

3. Raffinose galactohydrolase (RAFGH), EC 3.2.1.22
   H2O + Raffinose -> D-Galactose + Sucrose  (cytoplasm)
   Genes: FD27_RS00155

4. sucrose hydrolyzing enzyme (SUCR), EC 3.2.1.26
   H2O + Sucrose -> D-Fructose + D-glucose  (cytoplasm)